Arginine and proline metabolism - Olivibacter sp. LS-1
KEGG pathway oli00330
Organism: Olivibacter sp. LS-1 (Prokaryotes > Bacteria > Bacteroidota > Olivibacter)
Projected from a reference pathway through KEGG orthologs, so not all of it need apply to this organism.
Class: Metabolism > Amino acid metabolism

Proline biosynthesis, glutamate => proline (module M00015, complete in this genome):
(1) L-Glutamate => L-Glutamyl 5-phosphate. ATP + L-Glutamate <=> ADP + L-Glutamyl 5-phosphate (R00239, EC 2.7.2.11). Catalysed by glutamate 5-kinase: proB (FKG96_15510).
(2) L-Glutamyl 5-phosphate => L-Glutamate 5-semialdehyde. L-Glutamate 5-semialdehyde + Orthophosphate + NADP+ <=> L-Glutamyl 5-phosphate + NADPH + H+ (R03313, EC 1.2.1.41). Catalysed by glutamate-5-semialdehyde dehydrogenase: FKG96_15505.
(3) L-Glutamate 5-semialdehyde <=> (S)-1-Pyrroline-5-carboxylate. L-Glutamate 5-semialdehyde <=> (S)-1-Pyrroline-5-carboxylate + H2O (R03314). Non-enzymatic.
(4) (S)-1-Pyrroline-5-carboxylate <=> L-Proline. L-Proline + NADP+ <=> (S)-1-Pyrroline-5-carboxylate + NADPH + H+ (R01251, EC 1.5.1.2). Catalysed by pyrroline-5-carboxylate reductase: proC (FKG96_02155).

Proline degradation, proline => glutamate (module M00970, complete in this genome):
(1) L-Proline => (S)-1-Pyrroline-5-carboxylate. L-Proline + Quinone <=> (S)-1-Pyrroline-5-carboxylate + Hydroquinone (R01253, EC 1.5.5.2). Catalysed by proline dehydrogenase: FKG96_08385.
(2) (S)-1-Pyrroline-5-carboxylate <=> L-Glutamate 5-semialdehyde. L-Glutamate 5-semialdehyde <=> (S)-1-Pyrroline-5-carboxylate + H2O (R03314). Non-enzymatic.
(3) L-Glutamate 5-semialdehyde => L-Glutamate. L-Glutamate 5-semialdehyde + NADP+ + H2O <=> L-Glutamate + NADPH + H+ (R13148, EC 1.2.1.88). Catalysed by 1-pyrroline-5-carboxylate dehydrogenase: pruA (FKG96_25330).

Further reactions:
  L-Arginine => Agmatine. L-Arginine <=> Agmatine + CO2 (R00566, EC 4.1.1.19). Catalysed by arginine decarboxylase: FKG96_12825.
  (S)-1-Pyrroline-5-carboxylate <=> L-Proline. L-Proline + NAD+ <=> (S)-1-Pyrroline-5-carboxylate + NADH + H+ (R01248, EC 1.5.1.2). Catalysed by pyrroline-5-carboxylate reductase: proC.
  L-Arginine => L-Ornithine. L-Arginine + H2O <=> L-Ornithine + Urea (R00551, EC 3.5.3.1). Catalysed by arginase: FKG96_11235, FKG96_15290.
  Agmatine => N-Carbamoylputrescine. Agmatine + H2O <=> N-Carbamoylputrescine + Ammonia (R01416, EC 3.5.3.12). Catalysed by agmatine deiminase: FKG96_25235.
  N-Carbamoylputrescine => Putrescine. N-Carbamoylputrescine + H2O <=> Putrescine + CO2 + Ammonia (R01152, EC 3.5.1.53). Catalysed by N-carbamoylputrescine amidase: FKG96_25230.
  L-Glutamate 5-semialdehyde => L-Glutamate. L-Glutamate 5-semialdehyde + NAD+ + H2O <=> L-Glutamate + NADH + H+ (R00245, EC 1.2.1.88). Catalysed by 1-pyrroline-5-carboxylate dehydrogenase: pruA.
  (S)-1-Pyrroline-5-carboxylate => L-Glutamate. (S)-1-Pyrroline-5-carboxylate + NAD+ + 2 H2O <=> L-Glutamate + NADH + H+ (R00707, EC 1.2.1.88). Catalysed by 1-pyrroline-5-carboxylate dehydrogenase: pruA.
  L-1-Pyrroline-3-hydroxy-5-carboxylate => Hydroxyproline. Hydroxyproline + NAD+ <=> L-1-Pyrroline-3-hydroxy-5-carboxylate + NADH + H+ (R03291, EC 1.5.1.2). Catalysed by pyrroline-5-carboxylate reductase: proC.
  L-1-Pyrroline-3-hydroxy-5-carboxylate => Hydroxyproline. Hydroxyproline + NADP+ <=> L-1-Pyrroline-3-hydroxy-5-carboxylate + NADPH + H+ (R03293, EC 1.5.1.2). Catalysed by pyrroline-5-carboxylate reductase: proC.
  L-4-Hydroxyglutamate semialdehyde => L-erythro-4-Hydroxyglutamate. L-erythro-4-Hydroxyglutamate + NADH + H+ <=> L-4-Hydroxyglutamate semialdehyde + NAD+ + H2O (R05051, EC 1.2.1.88). Catalysed by 1-pyrroline-5-carboxylate dehydrogenase: pruA.
  L-erythro-4-Hydroxyglutamate => (4R)-4-Hydroxy-2-oxoglutarate. L-erythro-4-Hydroxyglutamate + 2-Oxoglutarate <=> (4R)-4-Hydroxy-2-oxoglutarate + L-Glutamate (R05052, EC 2.6.1.1). Catalysed by aspartate aminotransferase: FKG96_13895, FKG96_17080.
  L-1-Pyrroline-3-hydroxy-5-carboxylate => L-erythro-4-Hydroxyglutamate. L-1-Pyrroline-3-hydroxy-5-carboxylate + NAD+ + 2 H2O <=> L-erythro-4-Hydroxyglutamate + NADH + H+ (R04444, EC 1.2.1.88). Catalysed by 1-pyrroline-5-carboxylate dehydrogenase: pruA.
  L-1-Pyrroline-3-hydroxy-5-carboxylate => L-erythro-4-Hydroxyglutamate. L-1-Pyrroline-3-hydroxy-5-carboxylate + NADP+ + 2 H2O <=> L-erythro-4-Hydroxyglutamate + NADPH + H+ (R04445, EC 1.2.1.88). Catalysed by 1-pyrroline-5-carboxylate dehydrogenase: pruA.
  Peptide => L-Proline. Peptide + H2O <=> L-Proline + Peptide (R00135, EC 3.4.11.5). Catalysed by proline iminopeptidase: FKG96_18410.

Modules complete in this genome:
  Proline biosynthesis, glutamate => proline (M00015)
  Proline degradation, proline => glutamate (M00970)
